RNA processing > RNA 3'-end processing > mRNA polyadenylation > Cleavage Factor II (CF-IIm) complex > component Pcf11
Panicum hallii, MapMan bin assignment (PLAZA 5.0)

Identifier: 16.3.1.5.2
Parent bin: RNA processing > RNA 3'-end processing > mRNA polyadenylation > Cleavage Factor II (CF-IIm) complex

Genes assigned to this bin (2):
- Pahal.6G057200
- Pahal.2G129400
